RNA biosynthesis > organelle machinery > RNA polymerase activities > plastid-encoded RNA polymerase (PEP) complex > regulatory co-factor components > component TAC17
Manihot esculenta, MapMan bin assignment (MapMan store resource 540)

Identifier: 15.6.1.2.3.6
Parent bin: RNA biosynthesis > organelle machinery > RNA polymerase activities > plastid-encoded RNA polymerase (PEP) complex > regulatory co-factor components

Genes assigned to this bin (2):
- LOC110602153 (P-loop guanosine triphosphatase YjiA)
- LOC110613457 (COBW domain-containing protein 1)
